A KEGG organism pathway
Organism: Microbulbifer sp. THAF38 (Prokaryotes > Bacteria > other Gammaproteobacteria > Microbulbifer)
Derived from the reference map by orthology, which does not show that the pathway is active here.

[Genes]
rpoB (FIU95_02340): DNA-directed RNA polymerase subunit beta [K03043; EC 2.7.7.6]
rpoC (FIU95_02345): DNA-directed RNA polymerase subunit beta' [K03046; EC 2.7.7.6]
rpoA (FIU95_02505): DNA-directed RNA polymerase subunit alpha [K03040; EC 2.7.7.6]
rpoZ (FIU95_20700): DNA-directed RNA polymerase subunit omega [K03060; EC 2.7.7.6]

The pathway described above: RNA polymerase - Microbulbifer sp. THAF38
KEGG pathway mict03020
Class: Genetic Information Processing > Transcription
